D-alanine biosynthesis in Antarctobacter aquimaris

Class: Amino-acid biosynthesis. Proteins placed by automatic annotation (unreviewed entries).

Sub-pathway: D-alanine from L-alanine
Step 1 of 1: alanine racemase (EC 5.1.1.1). Genes: alr (MAA8898_00757, A0A238K2E0)
  L-alanine = D-alanine [RHEA:20249]
